7,8-dihydroneopterin triphosphate biosynthesis in Vibrio aquimaris

Class: Cofactor biosynthesis. Proteins placed by automatic annotation (unreviewed entries).

Sub-pathway: 7,8-dihydroneopterin triphosphate from GTP
Step 1 of 1: GTP cyclohydrolase I (EC 3.5.4.16). Genes: folE1 (FIV01_16130, A0A5P9CQ30), folE2 (FIV01_17035, A0A5P9CQL7)
  GTP + H2O = 7,8-dihydroneopterin 3'-triphosphate + formate + H(+) [RHEA:17473]
